Biotin biosynthesis in Boudabousia tangfeifanii VUL4 3

Genome GCF_001856685.1 (Actinomycetota); 2 of 8 orthologous groups present.

- UbiE, Ubiquinone/menaquinone biosynthesis C-methylase UbiE/MenG (COG2226): BK816_RS03615 (WP_071163960.1, 244 aa), BK816_RS07500 (WP_236842317.1, 240 aa)
- BirA2, Biotin-protein ligase (COG0340; EC 6.3.4.15): BK816_RS05905 (WP_071164348.1, 281 aa)
Not found in this genome: CypX (COG2124), BioW (COG1424), BioF (COG0156), BioA (COG0161), BioD (COG0132), BioB (COG0502)
